# SSR4
Organism: Homo sapiens
Evidence: text mining, prediction, high-throughput screens or automatic expansion of pathway diagrams; not curated as such by hand
Identifier: P51571
Protein name: Translocon-associated protein subunit delta

Text-mined or predicted regulation:
- Transcription factors without a cited paper, each regulates transcription of SSR4: E2F1, E2F2 [RegNetwork, TRED, DoRothEA confidence D]; ETS1, FOS, TFAP2C [PAZAR, DoRothEA confidence D]